RNA biosynthesis > RNA polymerase II-dependent transcription > transcription co-activation > SAGA complex > HAT histone acetyltransferase module > component ADA2
Asparagus officinalis, MapMan bin assignment (PLAZA 5.0)

Identifier: 15.3.4.3.1.2
Parent bin: RNA biosynthesis > RNA polymerase II-dependent transcription > transcription co-activation > SAGA complex > HAT histone acetyltransferase module

Genes assigned to this bin (1):
- evm.TU.AsparagusV1_06.2021.V1.1
